Organism: Spiroplasma syrphidicola EA-1. Proteins placed by automatic annotation (unreviewed entries).

Sub-pathway: isopentenyl diphosphate from 1-deoxy-D-xylulose 5-phosphate
Step 1 of 6: 1-deoxy-D-xylulose-5-phosphate reductoisomerase (EC 1.1.1.267). Genes: dxr (SSYRP_v1c03420, R4UKZ8)
  2-C-methyl-D-erythritol 4-phosphate + NADP(+) = 1-deoxy-D-xylulose 5-phosphate + NADPH + H(+) [RHEA:13717]
Step 4 of 6: 2-C-methyl-D-erythritol 2,4-cyclodiphosphate synthase (EC 4.6.1.12). Genes: ispF (SSYRP_v1c01800, R4UKH9)
  4-CDP-2-C-methyl-D-erythritol 2-phosphate = 2-C-methyl-D-erythritol 2,4-cyclic diphosphate + CMP [RHEA:23864]
Step 5 of 6: (E)-4-hydroxy-3-methylbut-2-enyl-diphosphate synthase (flavodoxin) (EC 1.17.7.3). Genes: ispG (SSYRP_v1c04310, R4U5Z5)
  (2E)-4-hydroxy-3-methylbut-2-enyl diphosphate + oxidized [flavodoxin] + H2O + 2 H(+) = 2-C-methyl-D-erythritol 2,4-cyclic diphosphate + reduced [flavodoxin] [RHEA:43604]
Step 6 of 6: 4-hydroxy-3-methylbut-2-enyl diphosphate reductase (EC 1.17.7.4). Genes: ispH (SSYRP_v1c03520, R4UL10)
  isopentenyl diphosphate + 2 oxidized [2Fe-2S]-[ferredoxin] + H2O = (2E)-4-hydroxy-3-methylbut-2-enyl diphosphate + 2 reduced [2Fe-2S]-[ferredoxin] + 2 H(+) [RHEA:24488]
  dimethylallyl diphosphate + 2 oxidized [2Fe-2S]-[ferredoxin] + H2O = (2E)-4-hydroxy-3-methylbut-2-enyl diphosphate + 2 reduced [2Fe-2S]-[ferredoxin] + 2 H(+) [RHEA:24825]

Pathway: isopentenyl diphosphate biosynthesis via DXP pathway (isoprenoid biosynthesis) in Spiroplasma syrphidicola EA-1.
